Valine, leucine, and isoleucine metabolism in Alkalibacterium gilvum DSM 25751
Subsystem of EMBL GEMs Alkalibacterium gilvum DSM 25751, a genome-scale metabolic model of Alkalibacterium gilvum DSM 25751. It holds 3 reactions and 1 gene.
The model file names no subsystems; reactions are grouped by the subsystem or pathway that their identifiers have in BiGG, VMH, KEGG or MetaCyc, so a group may be only a fragment of its pathway.

1. Isoleucine transaminase, EC 2.6.1.42
   2-Oxoglutarate + L-Isoleucine <=> (S)-3-Methyl-2-oxopentanoate + L-Glutamate  (cytosol)
   Genes: WP_091634372.1

2. Leucine transaminase, EC 2.6.1.67
   2-Oxoglutarate + L-Leucine <=> 4-Methyl-2-oxopentanoate + L-Glutamate  (cytosol)
   Genes: WP_091634372.1

3. Valine transaminase, EC 2.6.1.6
   2-Oxoglutarate + L-Valine <=> 3-Methyl-2-oxobutanoate + L-Glutamate  (cytosol)
   Genes: WP_091634372.1